Histidine metabolism in Paraburkholderia rhizoxinica HKI 454
Subsystem of EMBL GEMs Paraburkholderia rhizoxinica HKI 454, a genome-scale metabolic model of Paraburkholderia rhizoxinica HKI 454. It holds 13 reactions and 12 genes.
The model file names no subsystems; reactions are grouped by the subsystem or pathway that their identifiers have in BiGG, VMH, KEGG or MetaCyc, so a group may be only a fragment of its pathway.

reaction | equation | compartment | EC | gene rule | PMID
PRPPS: Phosphoribosylpyrophosphate synthetase | ATP + Alpha-D-Ribose 5-phosphate ⇌ AMP + H+ + 5-Phospho-alpha-D-ribose 1-diphosphate | cytosol | 2.7.6.1 | WP_041753865.1 | -
ATPPRT: ATP phosphoribosyltransferase | ATP + 5-Phospho-alpha-D-ribose 1-diphosphate → Diphosphate + 1-(5-Phosphoribosyl)-ATP | cytosol | 2.4.2.17 | WP_049786448.1 | -
PRATPP: Phosphoribosyl-ATP pyrophosphatase | H2O + 1-(5-Phosphoribosyl)-ATP → H+ + Diphosphate + 1-(5-Phosphoribosyl)-AMP | cytosol | 3.6.1.31 | WP_041754169.1 | -
PRAMPC: Phosphoribosyl-AMP cyclohydrolase | H2O + 1-(5-Phosphoribosyl)-AMP → 1-(5-Phosphoribosyl)-5-[(5-phosphoribosylamino)methylideneamino]imidazole-4-carboxamide | cytosol | 3.5.4.19 | WP_013434866.1 | -
PRMICI: 1-(5-phosphoribosyl)-5-[(5-phosphoribosylamino)methylideneamino)imidazole-4-carboxamide isomerase | 1-(5-Phosphoribosyl)-5-[(5-phosphoribosylamino)methylideneamino]imidazole-4-carboxamide ⇌ 5-[(5-phospho-1-deoxyribulos-1-ylamino)methylideneamino]-1-(5-phosphoribosyl)imidazole-4-carboxamide | cytosol | 5.3.1.16 | WP_041753292.1 | -
IG3PS: Imidazole-glycerol-3-phosphate synthase | L-Glutamine + 5-[(5-phospho-1-deoxyribulos-1-ylamino)methylideneamino]-1-(5-phosphoribosyl)imidazole-4-carboxamide → 5-Amino-1-(5-Phospho-D-ribosyl)imidazole-4-carboxamide + D-erythro-1-(Imidazol-4-yl)glycerol 3-phosphate + L-Glutamate + H+ | cytosol | 4.1.3.- | WP_013434863.1 and WP_013434865.1 | -
IGPDH: Imidazoleglycerol-phosphate dehydratase | D-erythro-1-(Imidazol-4-yl)glycerol 3-phosphate → H2O + 3-(Imidazol-4-yl)-2-oxopropyl phosphate | cytosol | 4.2.1.19 | WP_041753290.1 | -
HSTPT: Histidinol-phosphate transaminase | L-Glutamate + 3-(Imidazol-4-yl)-2-oxopropyl phosphate → 2-Oxoglutarate + L-Histidinol phosphate | cytosol | 2.6.1.9 | WP_013434860.1 | -
HISTP: Histidinol-phosphatase | H2O + L-Histidinol phosphate → L-Histidinol + Phosphate | cytosol | 3.1.3.15 | - | -
HISTD: Histidinol dehydrogenase | H2O + L-Histidinol + 2 NAD+ → 3 H+ + L-Histidine + 2 NADH | cytosol | 1.1.1.23 | WP_013434859.1 | -
HISDr: Histidase r | L-Histidine → Ammonium + Urocanate | cytosol | 4.3.1.3 | WP_013428900.1 or WP_041754692.1 | -
URCN: Urocanase | H2O + Urocanate → 4-Imidazolone-5-propanoate | cytosol | 4.2.1.49 | - | -
IZPN: Imidazolonepropionase | H2O + 4-Imidazolone-5-propanoate → H+ + N-Formimidoyl-L-glutamate | cytosol | 3.5.2.7 | - | -

Genes: WP_049786448.1, WP_013428900.1, WP_041754692.1, WP_013434859.1, WP_013434860.1, WP_013434863.1, WP_013434865.1, WP_041753290.1, WP_013434866.1, WP_041754169.1, WP_041753292.1, WP_041753865.1